Pathway: Mannose type O-glycan biosynthesis - Tetrapisispora phaffii
KEGG pathway tpf00515
Organism: Tetrapisispora phaffii (Eukaryotes > Fungi > Ascomycetes > Saccharomycetes)
Genes are placed on KEGG's reference pathway by orthology. The organism may not use every step.
Class: Metabolism > Glycan biosynthesis and metabolism

Reactions:
Dolichyl phosphate D-mannose + [Protein]-L-serine => (Man)1 (Ser/Thr)1. Dolichyl phosphate D-mannose + [Protein]-L-serine <=> Dolichyl phosphate + G13027 (R07620, EC 2.4.1.109). Catalysed by dolichyl-phosphate-mannose-protein mannosyltransferase: TPHA0A04800 (TPHA_0A04800), TPHA0B00290 (TPHA_0B00290), TPHA0C03750 (TPHA_0C03750), TPHA0E01230 (TPHA_0E01230), TPHA0G01950 (TPHA_0G01950), TPHA0H02700 (TPHA_0H02700), TPHA0L00440 (TPHA_0L00440).
